UMP biosynthesis via salvage pathway in Talaromyces islandicus

Class: Pyrimidine metabolism. Proteins placed by automatic annotation (unreviewed entries).

Sub-pathway: UMP from uridine
Step 1 of 1: uridine/cytidine kinase (EC 2.7.1.48). Genes: PISL3812_07645 (A0A0U1M6C4)
  uridine + ATP = UMP + ADP + H(+) [RHEA:16825]
  cytidine + ATP = CMP + ADP + H(+) [RHEA:24674]
